A KEGG organism pathway
Organism: Acinetobacter bouvetii (Prokaryotes > Bacteria > other Gammaproteobacteria > Acinetobacter)
Derived from the reference map by orthology, which does not show that the pathway is active here.

Reactions
  Succinate semialdehyde => Succinate. Succinate semialdehyde + NAD+ + H2O <=> Succinate + NADH + H+ (R00713, EC 1.2.1.16). Catalysed by succinate-semialdehyde dehydrogenase / glutarate-semialdehyde dehydrogenase: davD (ACBO_11710), gabD (ACBO_15510).
  Succinate semialdehyde => Succinate. Succinate semialdehyde + NADP+ + H2O <=> Succinate + NADPH + H+ (R00714, EC 1.2.1.16, 1.2.1.79). Catalysed by succinate-semialdehyde dehydrogenase / glutarate-semialdehyde dehydrogenase: davD, gabD.
  L-Glutamate <=> Ammonia + 2-Oxoglutarate. L-Glutamate + NAD+ + H2O <=> 2-Oxoglutarate + Ammonia + NADH + H+ (R00243, EC 1.4.1.3). Catalysed by glutamate dehydrogenase (NAD(P)+): gdhA_1 (ACBO_10390).
  L-Glutamate <=> Ammonia + 2-Oxoglutarate. L-Glutamate + NADP+ + H2O <=> 2-Oxoglutarate + Ammonia + NADPH + H+ (R00248, EC 1.4.1.13, 1.4.1.3, 1.4.1.4). Catalysed by glutamate dehydrogenase (NAD(P)+): gdhA_1; glutamate dehydrogenase (NADP+): gdhA_2 (ACBO_22480); glutamate synthase (NADPH) large chain: gltB (ACBO_02920); glutamate synthase (NADPH) small chain: gltD (ACBO_02930).
  L-Glutamine + 2-Oxoglutarate => L-Glutamate. 2 L-Glutamate + NADP+ <=> L-Glutamine + 2-Oxoglutarate + NADPH + H+ (R00114, EC 1.4.1.13). Catalysed by glutamate synthase (NADPH) large chain: gltB; glutamate synthase (NADPH) small chain: gltD.
  L-Glutamate => L-Glutamine. ATP + L-Glutamate + Ammonia <=> ADP + Orthophosphate + L-Glutamine (R00253, EC 6.3.1.2). Catalysed by glutamine synthetase: glnA (ACBO_09400).
  L-Glutamine => Ammonia + L-Glutamate. L-Glutamine + H2O <=> L-Glutamate + Ammonia (R00256, EC 6.3.5.5). Catalysed by carbamoyl-phosphate synthase large subunit: carB (ACBO_08940); carbamoyl-phosphate synthase small subunit: carA (ACBO_08950).
  L-Glutamine => Carbamoyl phosphate. 2 ATP + L-Glutamine + HCO3- + H2O <=> 2 ADP + Orthophosphate + L-Glutamate + Carbamoyl phosphate (R00575, EC 6.3.5.5). Catalysed by carbamoyl-phosphate synthase large subunit: carB; carbamoyl-phosphate synthase small subunit: carA.
  L-Glutamine => D-Glucosamine 6-phosphate. L-Glutamine + D-Fructose 6-phosphate <=> L-Glutamate + D-Glucosamine 6-phosphate (R00768, EC 2.6.1.16). Catalysed by glutamine---fructose-6-phosphate transaminase (isomerizing): glmS (ACBO_00860).
  L-Glutamine => 5-Phosphoribosylamine. 5-Phosphoribosylamine + Diphosphate + L-Glutamate <=> L-Glutamine + 5-Phospho-alpha-D-ribose 1-diphosphate + H2O (R01072, EC 2.4.2.14). Catalysed by amidophosphoribosyltransferase: purF (ACBO_12560).
  (S)-1-Pyrroline-5-carboxylate <=> L-Glutamate. (S)-1-Pyrroline-5-carboxylate + NAD+ + 2 H2O <=> L-Glutamate + NADH + H+ (R00707, EC 1.2.1.88). Catalysed by RHH-type transcriptional regulator, proline utilization regulon repressor / proline dehydrogenase / delta 1-pyrroline-5-carboxylate dehydrogenase: putA (ACBO_14190).
  (S)-1-Pyrroline-5-carboxylate <=> L-Glutamate. (S)-1-Pyrroline-5-carboxylate + NADP+ + 2 H2O <=> L-Glutamate + NADPH + H+ (R00708, EC 1.2.1.88). Catalysed by RHH-type transcriptional regulator, proline utilization regulon repressor / proline dehydrogenase / delta 1-pyrroline-5-carboxylate dehydrogenase: putA.
  L-Alanine <=> Pyruvate. L-Alanine + 2-Oxoglutarate <=> Pyruvate + L-Glutamate (R00258, EC 2.6.1.2). Catalysed by alanine-synthesizing transaminase: ACBO_11230.
  L-Aspartate <=> Oxaloacetate. L-Aspartate + 2-Oxoglutarate <=> Oxaloacetate + L-Glutamate (R00355, EC 2.6.1.1). Catalysed by aspartate aminotransferase: aspC (ACBO_09680).
  L-Aspartate => Oxaloacetate. L-Aspartate + H2O + Oxygen <=> Oxaloacetate + Ammonia + Hydrogen peroxide (R00357, EC 1.4.3.16). Catalysed by L-aspartate oxidase: nadB (ACBO_20640).
  L-Aspartate => L-Alanine. L-Aspartate <=> L-Alanine + CO2 (R00397, EC 4.1.1.12). Catalysed by aspartate 4-decarboxylase: asdA (ACBO_17400).
  L-Asparagine => L-Aspartate. L-Asparagine + H2O <=> L-Aspartate + Ammonia (R00485, EC 3.5.1.1). Catalysed by L-asparaginase: ansA (ACBO_27310).
  L-Aspartate => Fumarate. L-Aspartate <=> Fumarate + Ammonia (R00490, EC 4.3.1.1). Catalysed by aspartate ammonia-lyase: aspA (ACBO_14220).
  L-Aspartate => N6-(1,2-Dicarboxyethyl)-AMP. GTP + IMP + L-Aspartate <=> GDP + Orthophosphate + N6-(1,2-Dicarboxyethyl)-AMP (R01135, EC 6.3.4.4). Catalysed by adenylosuccinate synthase: purA (ACBO_11090).
  N6-(1,2-Dicarboxyethyl)-AMP => Fumarate. N6-(1,2-Dicarboxyethyl)-AMP <=> Fumarate + AMP (R01083, EC 4.3.2.2). Catalysed by adenylosuccinate lyase: purB (ACBO_19970).
  L-Aspartate => N-Carbamoyl-L-aspartate. Carbamoyl phosphate + L-Aspartate <=> Orthophosphate + N-Carbamoyl-L-aspartate (R01397, EC 2.1.3.2). Catalysed by aspartate carbamoyltransferase catalytic subunit: pyrB (ACBO_12250).
  L-Aspartate => N-(L-Arginino)succinate. ATP + L-Citrulline + L-Aspartate <=> AMP + Diphosphate + N-(L-Arginino)succinate (R01954, EC 6.3.4.5). Catalysed by argininosuccinate synthase: argG (ACBO_22060).
  N-(L-Arginino)succinate => Fumarate. N-(L-Arginino)succinate <=> Fumarate + L-Arginine (R01086, EC 4.3.2.1). Catalysed by argininosuccinate lyase: argH (ACBO_28810).

The pathway described above: Alanine, aspartate and glutamate metabolism - Acinetobacter bouvetii
KEGG pathway abou00250
Class: Metabolism > Amino acid metabolism
